MapMan bin: Vesicle trafficking > retrograde trafficking > Coat protein I (COPI) coatomer machinery > coat protein complex > subunit alpha
Species: Marchantia polymorpha
Database: MapMan bin assignment (MapMan store resource 538)
Identifier: 22.2.1.1.1
Parent bin: Vesicle trafficking > retrograde trafficking > Coat protein I (COPI) coatomer machinery > coat protein complex

Genes assigned to this bin (1):
- mapoly0007s0005
